Vesicle trafficking > post-Golgi trafficking > vesicle tethering > GARP/EARP complexes > component VPS53/HIT1
Cardamine hirsuta, MapMan bin assignment (PLAZA 5.0)

Identifier: 22.3.4.8.3
Parent bin: Vesicle trafficking > post-Golgi trafficking > vesicle tethering > GARP/EARP complexes

Genes assigned to this bin (3):
- CARHR292060
- CARHR183160
- CARHR040530
